Mandibuloacral Dysplasia Progeroid Syndrome
Mus musculus, Rat Genome Database disease ontology annotations

Identifier: DOID:9007744
Synonyms: MDPS; PROGEROID MANDIBULOACRAL DYSPLASIA
Parent terms: is a progeria; is a Craniofacial Abnormalities
Evidence codes: ISO sequence orthology

Genes annotated directly (1):
- Mtx2 (metaxin 2): ISO from OMIM; ISO from ClinVar PMID:25741868
